Organism: Pimelobacter simplex VKM Ac-2033D, genome GCF_000785495.1 (Actinomycetota); 9 of 11 orthologous groups of one pathway present.

- Gdh, Glucose 1-dehydrogenase (COG1063; EC 1.1.1.47): KR76_RS02600 (WP_038676412.1, 347 aa), KR76_RS13510 (WP_038678953.1, 338 aa), KR76_RS16940 (WP_038679880.1, 393 aa), KR76_RS19615 (WP_052138888.1, 319 aa), KR76_RS20815 (WP_038680985.1, 347 aa), KR76_RS24960 (WP_038682195.1, 387 aa), KR76_RS28415 (WP_141267575.1, 370 aa)
  (1) D-glucose + NADP(+) = D-glucono-1,5-lactone + NADPH + H(+). (2) D-glucose + NAD(+) = D-glucono-1,5-lactone + NADH + H(+)
- Gld, Glucose 1-dehydrogenase (COG2303; EC 1.1.5.9): KR76_RS00725 (WP_038675916.1, 492 aa), KR76_RS01200 (WP_038676048.1, 584 aa), KR76_RS06800 (WP_038677369.1, 570 aa), KR76_RS09445 (WP_038677898.1, 518 aa), KR76_RS09550 (WP_052138420.1, 541 aa), KR76_RS13200 (WP_038678869.1, 563 aa), KR76_RS21605 (WP_038681242.1, 551 aa)
  a quinone + D-glucose = D-glucono-1,5-lactone + a quinol
- Gnl, Gluconolactonase (COG3386; EC 3.1.1.17): KR76_RS01300 (WP_038676066.1, 348 aa), KR76_RS12025 (WP_038678551.1, 316 aa), KR76_RS23475 (WP_141267381.1, 1716 aa), KR76_RS26765 (WP_038682708.1, 321 aa)
  D-glucono-1,5-lactone + H2O = D-gluconate + H(+)
- GntK, Gluconate kinase (COG3265; EC 2.7.1.12): KR76_RS05870 (WP_141267133.1, 157 aa)
  D-gluconate + ATP = 6-phospho-D-gluconate + ADP + H(+)
- Gad, Gluconate dehydratase (COG4948; EC 4.2.1.39): KR76_RS00300 (WP_038675808.1, 389 aa), KR76_RS03765 (WP_052138206.1, 316 aa), KR76_RS06145 (WP_038677246.1, 367 aa), KR76_RS09440 (WP_038677897.1, 380 aa), KR76_RS09645 (WP_038677928.1, 371 aa), KR76_RS20985 (WP_038681045.1, 367 aa), KR76_RS24635 (WP_038682118.1, 388 aa)
  D-gluconate = 2-dehydro-3-deoxy-D-gluconate + H2O
- CutA, Glyceraldehyde dehydrogenase large chain (COG1529; EC 1.2.99.8): KR76_RS02280 (WP_038676337.1, 1125 aa), KR76_RS07355 (WP_038677484.1, 792 aa), KR76_RS16350 (WP_038679770.1, 786 aa), KR76_RS21370 (WP_038681161.1, 814 aa), KR76_RS24880 (WP_038682171.1, 1119 aa), KR76_RS26615 (WP_235319081.1, 811 aa)
  D-glyceraldehyde + A + H2O = (R)-glycerate + AH2 + H(+)
- CutB, Glyceraldehyde dehydrogenase medium chain (COG1319; EC 1.2.99.8): KR76_RS02280 (WP_038676337.1, 1125 aa), KR76_RS07345 (WP_038677482.1, 289 aa), KR76_RS21365 (WP_038681159.1, 285 aa), KR76_RS24880 (WP_038682171.1, 1119 aa), KR76_RS26625 (WP_038682665.1, 300 aa)
  D-glyceraldehyde + A + H2O = (R)-glycerate + AH2 + H(+)
- CutC, Glyceraldehyde dehydrogenase small chain (COG2080; EC 1.2.99.8): KR76_RS02275 (WP_038676335.1, 156 aa), KR76_RS07350 (WP_038677483.1, 165 aa), KR76_RS16345 (WP_038679769.1, 160 aa), KR76_RS21375 (WP_038681163.1, 162 aa), KR76_RS24885 (WP_200887026.1, 178 aa), KR76_RS26620 (WP_082003857.1, 184 aa)
  D-glyceraldehyde + A + H2O = (R)-glycerate + AH2 + H(+)
- GarK, Glycerate 2-kinase (COG1929; EC 2.7.1.165): KR76_RS10875 (WP_038678225.1, 361 aa)
  (R)-glycerate + ATP = (2R)-2-phosphoglycerate + ADP + H(+)
Not found in this genome: GntF (COG1070), GckA (COG2379)

Pathway or system: Non-phosphorylated Entner-Doudoroff pathway.
